One subsystem of EMBL GEMs Deinococcus pimensis DSM 21231, a genome-scale metabolic model of Deinococcus pimensis DSM 21231: 16 reactions and 7 genes.
The model file names no subsystems; reactions are grouped by the subsystem or pathway that their identifiers have in BiGG, VMH, KEGG or MetaCyc, so a group may be only a fragment of its pathway.

- L-Lysine + O2 -> CO2 + H+ + H2O + 5-Aminopentanamide in the cytosol. Lysine oxygenase (EC 1.13.12.2), no gene assigned.
- H2O + 5-Aminopentanamide -> 5-Aminopentanoate + Ammonia in the cytosol. APENTAMAH (EC 3.5.1.30), encoded by WP_052351894.1.
- 2-Oxoglutarate + 5-Aminopentanoate <-> L-Glutamate + 5-Oxopentanoate in the cytosol. 5-aminopentanoate:2-oxoglutarate aminotransferase (EC 2.6.1.48), encoded by WP_027483181.1.
- L-Glutamate + 2 Oxoadipate <-> 2-Oxoglutarate + L 2 Aminoadipate in the cytosol. 2 aminoadipate transaminase (EC 2.6.1.39), no gene assigned.
- H2O + NAD+ + 5-Oxopentanoate -> 2 H+ + NADH + Glutarate in the cytosol. Glutarate-semialdehyde:NAD+ oxidoreductase (EC 1.2.1.20), encoded by WP_027481086.1.
- ATP + CoA + Glutarate -> ADP + Phosphate + Glutaryl-CoA in the cytosol. Glutaryl-CoA synthetase (EC 6.2.1.6), encoded by WP_027480437.1.
- FAD + H+ + Glutaryl-CoA -> Crotonoyl-CoA + CO2 + FADH2 in the cytosol. Glutaryl-CoA dehydrogenase (citosol) (EC 1.3.99.7), encoded by WP_027480912.1.
- L-Lysine <-> D-Lysine in the cytosol. Lysine racemase (EC 5.1.1.9), no gene assigned.
- Pyruvate + D-Lysine <-> D-Alanine + 6-Amino-2-oxohexanoate in the cytosol. D Lysinepyruvate aminotransferase, no gene assigned.
- 6-Amino-2-oxohexanoate <-> H2O + Delta1-Piperideine-2-carboxylate in the cytosol. PPD2CSPp spontaneous cyclization reaction, no gene assigned.
- H+ + NADPH + Delta1-Piperideine-2-carboxylate -> NADP+ + L-Pipecolate in the cytosol. L PipecolateNADP 2 oxidoreductase (EC 1.5.1.21), no gene assigned.
- O2 + L-Pipecolate -> H+ + Hydrogen peroxide + 2,3,4,5-Tetrahydropyridine-2-carboxylate in the cytosol. L Pipecolateoxygen 1 6 oxidoreductase (EC 1.5.3.7), no gene assigned.
- H+ + H2O + 2,3,4,5-Tetrahydropyridine-2-carboxylate <-> L 2 Aminoadipate 6 semialdehyde in the cytosol. AAPSAS (EC 1.2.1.31, 1.4.1.18), no gene assigned.
- H2O + NAD+ + L 2 Aminoadipate 6 semialdehyde -> 2 H+ + NADH + L 2 Aminoadipate in the cytosol. L-aminoadipate-semialdehyde dehydrogenase (NADH) (EC 1.2.1.31), no gene assigned.
- H+ + 2 Oxoadipate + Lipoamide -> CO2 + S-Glutaryldihydrolipoamide in the cytosol. 2 Oxoadipatelipoamde 2 oxidoreductase decarboxylating and acceptor succinylating (EC 1.2.4.2), encoded by WP_027482727.1.
- CoA + S-Glutaryldihydrolipoamide -> Dihydrolipoamide + Glutaryl-CoA in the cytosol. Glutaryl CoAdihydrolipoamide S succinyltransferase (EC 2.3.1.61), encoded by WP_045234689.1.

Genes: WP_052351894.1, WP_027483181.1, WP_027480437.1, WP_045234689.1, WP_027480912.1, WP_027482727.1, WP_027481086.1

Subsystem: Lysine metabolism